Protein homeostasis > ubiquitin-proteasome system > N-degron pathways > Arg/N-degron pathway > N-terminal modification > Nt-glutamine amidase (NTAQ)
Chara braunii, MapMan bin assignment (PLAZA 5.0)

Identifier: 19.2.1.2.1.3
Parent bin: Protein homeostasis > ubiquitin-proteasome system > N-degron pathways > Arg/N-degron pathway > N-terminal modification

Genes assigned to this bin (1):
- CBR_g39180
